Organism: Helianthus annuus
Source: MapMan bin assignment (PLAZA 5.0)

Genes assigned to this bin (3):
- HanXRQChr15g0482131
- HanXRQChr04g0114411
- HanXRQChr15g0482141

MapMan bin: Cell cycle organisation > mitosis and meiosis > metaphase to anaphase transition > Anaphase-Promoting Complex/Cyclosome (APC/C)-dependent ubiquitination > APC/C E3 ubiquitin protein ligase complex > arc lamp subcomplex > component APC3
Identifier: 13.3.3.1.1.2.1
Parent bin: Cell cycle organisation > mitosis and meiosis > metaphase to anaphase transition > Anaphase-Promoting Complex/Cyclosome (APC/C)-dependent ubiquitination > APC/C E3 ubiquitin protein ligase complex > arc lamp subcomplex
